Ubiquinone biosynthesis in Pseudomonas wadenswilerensis

Class: Cofactor biosynthesis. Proteins placed by automatic annotation (unreviewed entries).

Member: chorismate lyase (EC 4.1.3.40). Genes: ubiC (CCOS864_00203, A0A380SS33)
  chorismate = 4-hydroxybenzoate + pyruvate [RHEA:16505]
Member: 4-hydroxybenzoate polyprenyltransferase (EC 2.5.1.39). Genes: ubiA (CCOS864_00202, A0A380SU45)
  all-trans-octaprenyl diphosphate + 4-hydroxybenzoate = 4-hydroxy-3-(all-trans-octaprenyl)benzoate + diphosphate [RHEA:27782]
Member: 2-methoxy-6-polyprenyl-1,4-benzoquinol methylase (EC 2.1.1.201); demethylmenaquinone methyltransferase (EC 2.1.1.163). Genes: ubiE (CCOS864_05149, A0A380T5Y8)
  a 2-methoxy-6-(all-trans-polyprenyl)benzene-1,4-diol + S-adenosyl-L-methionine = a 5-methoxy-2-methyl-3-(all-trans-polyprenyl)benzene-1,4-diol + S-adenosyl-L-homocysteine + H(+) [RHEA:28286]
  a 2-demethylmenaquinol + S-adenosyl-L-methionine = a menaquinol + S-adenosyl-L-homocysteine + H(+) [RHEA:42640]
Member: 4-hydroxy-3-polyprenylbenzoate decarboxylase (EC 4.1.1.98). Genes: ubiD (CCOS864_00318, A0A380STI8)
  a 4-hydroxy-3-(all-trans-polyprenyl)benzoate + H(+) = a 2-(all-trans-polyprenyl)phenol + CO2 [RHEA:41680]
Member: 3-demethylubiquinol 3-O-methyltransferase (EC 2.1.1.64); 2-polyprenyl-6-hydroxyphenol methylase (EC 2.1.1.222). Genes: ubiG (CCOS864_01566, A0A380SXY2)
  a 3-demethylubiquinol + S-adenosyl-L-methionine = a ubiquinol + S-adenosyl-L-homocysteine + H(+) [RHEA:44380]
  a 3-(all-trans-polyprenyl)benzene-1,2-diol + S-adenosyl-L-methionine = a 2-methoxy-6-(all-trans-polyprenyl)phenol + S-adenosyl-L-homocysteine + H(+) [RHEA:31411]
Member: 3-demethoxyubiquinol 3-hydroxylase (EC 1.14.99.60). Genes: coq7 (CCOS864_00633, A0A380SU08)
  a 5-methoxy-2-methyl-3-(all-trans-polyprenyl)benzene-1,4-diol + AH2 + O2 = a 3-demethylubiquinol + A + H2O [RHEA:50908]
Other members. Genes: ubiK (CCOS864_00273, A0A380SSA5), ubiH (CCOS864_00333, A0A380SSH6), ubiI (CCOS864_00335, A0A380SUH7), yhbU (CCOS864_02221, A0A380SXP5), ubiV (CCOS864_02222, A0A380SYD7), ubiT (CCOS864_02223, A0A380SYV6), ubiJ (CCOS864_05150, A0A380T6M5), ubiB (CCOS864_05151, A0A380T782)
